# Tmem161b
Organism: Rattus norvegicus (translated from human by orthology)
Evidence: text mining, prediction, high-throughput screens or automatic expansion of pathway diagrams; not curated as such by hand
Identifier: A0A8I5Y238

Text-mined or predicted regulation:
1. Transcription factors without a cited paper, each regulates transcription of Tmem161b: A0A8I5ZMQ8, Egr1, Esr1, Ets1, Fos, Foxa1, Gata3, Hnf4a, Mitf, Prdm14, Runx1, Tfap2c, Zfp263 [PAZAR, DoRothEA confidence D]; A6IHU9, Pax8, Sox11, Zfp644 [ReMap, DoRothEA confidence D]; E2f4 [HOCOMOCO, PAZAR, DoRothEA confidence C]